MapMan bin: Cell wall organisation > cellulose > cellulose synthase complex (CSC) > microtubule-dependent CSC insertion > microtubule-interacting protein (CC)
Species: Acer truncatum
Database: MapMan bin assignment (PLAZA 5.0)
Identifier: 21.1.1.4.1
Parent bin: Cell wall organisation > cellulose > cellulose synthase complex (CSC) > microtubule-dependent CSC insertion

Genes assigned to this bin (2):
- Atru.chr3.310
- Atru.chr13.716
